Organism: Solimonas aquatica. Proteins placed by automatic annotation (unreviewed entries).

Member: dTDP-4-dehydrorhamnose 3,5-epimerase (EC 5.1.3.13). Genes: SAMN04488038_102257 (A0A1H9BWT6)
  dTDP-4-dehydro-6-deoxy-alpha-D-glucose = dTDP-4-dehydro-beta-L-rhamnose [RHEA:16969]
Member: dTDP-4-dehydrorhamnose reductase (EC 1.1.1.133). Genes: SAMN04488038_102258 (A0A1H9BWW4)
  dTDP-beta-L-rhamnose + NADP(+) = dTDP-4-dehydro-beta-L-rhamnose + NADPH + H(+) [RHEA:21796]

Pathway: dTDP-L-rhamnose biosynthesis (carbohydrate biosynthesis) in Solimonas aquatica.
